Organism: Massilia cellulosiltytica. Proteins placed by automatic annotation (unreviewed entries).

Sub-pathway: UDP from UMP (UMPK route)
Step 1 of 1: UMP kinase (EC 2.7.4.22). Genes: pyrH (GPY61_06150, A0A7X3FWU2)
  UMP + ATP = UDP + ADP [RHEA:24400]

Sub-pathway: CTP from UDP
Step 2 of 2: CTP synthase (glutamine hydrolyzing) (EC 6.3.4.2). Genes: pyrG (GPY61_25325, A0A7X3G434)
  UTP + L-glutamine + ATP + H2O = CTP + L-glutamate + ADP + phosphate + 2 H(+) [RHEA:26426]
  L-glutamine + H2O = L-glutamate + NH4(+) [RHEA:15889]
  UTP + NH4(+) + ATP = CTP + ADP + phosphate + 2 H(+) [RHEA:16597]

Pathway: CTP biosynthesis via de novo pathway (pyrimidine metabolism) in Massilia cellulosiltytica.
